Urate degradation in Pluvianellus socialis

Class: Purine metabolism. Proteins placed by automatic annotation (unreviewed entries).

Sub-pathway: (S)-allantoin from urate
Step 1 of 3: factor independent urate hydroxylase (EC 1.7.3.3). Genes: Uox (PLUSOC_R00034, A0A7L3DGW9)
  urate + O2 + H2O = 5-hydroxyisourate + H2O2 [RHEA:21368]
